Lipid A biosynthesis in Jonesia denitrificans DSM 20603

Genome GCF_000024065.1 (Actinomycetota); 1 of 9 orthologous groups present.

- LpxP, Palmitoleoyl-ACP: Kdo2-lipid-IV acyltransferase (COG1560; EC 2.3.1.242): JDEN_RS06920 (WP_015771659.1, 318 aa)
  (9Z)-hexadecenoyl-[ACP] + alpha-Kdo-(2->4)-alpha-Kdo-(2->6)-lipid IVA (E. coli) = (9Z)-hexadecenoyl-(Kdo)2-lipid IVA (E. coli) + holo-[ACP]
Not found in this genome: LpxA (COG1043), LpxC (COG0774), LpxD (COG1044), LpxB (COG0763), LpxK (COG1663), KdsA (COG2877), KdsB (COG1212), KdtA (COG1519)
